Organism: Glycine max
Source: MapMan bin assignment (MapMan store resource 533)

Genes assigned to this bin (2):
- LOC100802669 (CCAAT/enhancer-binding protein zeta)
- LOC100814566 (CCAAT/enhancer-binding protein zeta)

MapMan bin: Protein biosynthesis > ribosome biogenesis > large ribosomal subunit (LSU) > LSU processome > pre-60S ribosomal subunit nuclear export > NOC export complexes > component NOC1/SWA2
Identifier: 17.1.2.2.2.1.1
Parent bin: Protein biosynthesis > ribosome biogenesis > large ribosomal subunit (LSU) > LSU processome > pre-60S ribosomal subunit nuclear export > NOC export complexes
